Purine nucleoside salvage in Paenibacillus monticola

Class: Purine metabolism. Proteins placed by automatic annotation (unreviewed entries).

Member: purine-nucleoside phosphorylase (EC 2.4.2.1). Genes: GJB61_10925 (A0A7X2H4S0), GJB61_10930 (A0A7X2H667)
  a purine 2'-deoxy-D-ribonucleoside + phosphate = a purine nucleobase + 2-deoxy-alpha-D-ribose 1-phosphate [RHEA:36431]
